Isopentenyl diphosphate biosynthesis via mevalonate pathway in Natrialba hulunbeirensis JCM 10989

Class: Isoprenoid biosynthesis. Proteins placed by automatic annotation (unreviewed entries).

Sub-pathway: isopentenyl diphosphate from (R)-mevalonate
Step 1 of 3: mevalonate kinase (EC 2.7.1.36). Genes: mvk (C483_01971, M0AB51)
  (R)-mevalonate + ATP = (R)-5-phosphomevalonate + ADP + H(+) [RHEA:17065]
